Organism: Asarcornis scutulata. Proteins placed by automatic annotation (unreviewed entries).

Other members. Genes: Cox4i1 (ASASCU_R11108, A0A7K7KK36), Cox7b (ASASCU_R14426, A0A7K7KZW7), Cox6a1 (ASASCU_R03737, A0A7K7L187), Cox5a (ASASCU_R02596, A0A7K7L3M7), Cox8a (ASASCU_R03288, A0A7K7LGN8), Cox7c (ASASCU_R03022, A0A7K7LNL9)

Pathway: oxidative phosphorylation (energy metabolism) in Asarcornis scutulata.
